Shewanella halifaxensis HAW-EB4

Carbohydrate-active enzymes of this genome, by CAZy family (locus or protein name [GenBank protein]).
Taxonomy ID: 458817
Lineage: cellular organisms; Bacteria; Pseudomonadati; Pseudomonadota; Gammaproteobacteria; Alteromonadales; Shewanellaceae; Shewanella; Shewanella halifaxensis
Glycoside Hydrolases (GH) in 24 proteins; GlycosylTransferases (GT) in 32 proteins; Carbohydrate Esterases (CE) in 2 proteins; Carbohydrate-Binding Modules (CBM) in 6 proteins

GH2 (1): Shal_0667 [ABZ75242.1]
GH3 (2): Shal_1522 [ABZ76088.1]; Shal_1609 [ABZ76175.1]
GH4 (1): Shal_2427 [ABZ76985.1]
GH18+CBM5+CBM73 (1): Shal_3745 [ABZ78285.1]
GH20 (1): Shal_1148 [ABZ75717.1]
GH23 (5): Shal_0068 [ABZ74644.1]; Shal_0205 [ABZ74781.1]; Shal_1379 [ABZ75946.1]; Shal_1862 [ABZ76427.1]; Shal_2807 [ABZ77359.1]
GH23+CBM50+CBM50 (1): Shal_1870 [ABZ76435.1]
GH57 (1): Shal_1396 [ABZ75962.1]
GH63 (1): Shal_0092 [ABZ74668.1]
GH73 (2): Shal_1435 [ABZ76001.1]; Shal_3342 [ABZ77888.1]
GH103 (3): Shal_1838 [ABZ76403.1]; Shal_2395 [ABZ76953.1]; Shal_3236 [ABZ77783.1]
GH108 (1): Shal_1331 [ABZ75899.1]
GHnc (4): Shal_1243 [ABZ75812.1]; Shal_2209 [ABZ76768.1]; Shal_3237 [ABZ77784.1]; Shal_2377 [ABZ76936.1]
GT2 (9): Shal_0137 [ABZ74713.1]; Shal_0376 [ABZ74951.1]; Shal_1491 [ABZ76057.1]; Shal_1494 [ABZ76060.1]; Shal_1508 [ABZ76074.1]; Shal_2290 [ABZ76849.1]; Shal_3991 [ABZ78531.1]; Shal_4204 [ABZ78744.1]; Shal_4206 [ABZ78746.1]
GT4 (6): Shal_1275 [ABZ75844.1]; Shal_1496 [ABZ76062.1]; Shal_1497 [ABZ76063.1]; Shal_3523 [ABZ78066.1]; Shal_4203 [ABZ78743.1]; Shal_4209 [ABZ78749.1]
GT9 (2): Shal_2293 [ABZ76852.1]; Shal_4211 [ABZ78751.1]
GT19 (1): Shal_2968 [ABZ77517.1]
GT25 (2): Shal_4202 [ABZ78742.1]; Shal_4207 [ABZ78747.1]
GT26 (1): Shal_1507 [ABZ76073.1]
GT28 (1): Shal_0455 [ABZ75030.1]
GT30 (1): Shal_4213 [ABZ78753.1]
GT51 (2): Shal_0761 [ABZ75336.1]; Shal_4088 [ABZ78628.1]
GT83 (1): Shal_0139 [ABZ74715.1]
GT104 (1): Shal_2244 [ABZ76803.1]
GT119 (3): Shal_0454 [ABZ75029.1]; Shal_3235 [ABZ77782.1]; Shal_2856 [ABZ77407.1]
GTnc (2): Shal_3996 [ABZ78536.1]; Shal_1397 [ABZ75963.1]
CE9 (1): Shal_1150 [ABZ75719.1]
CE11 (1): Shal_0460 [ABZ75035.1]
CBM50 (3): Shal_0028 [ABZ74604.1]; Shal_1229 [ABZ75798.1]; Shal_3637 [ABZ78178.1]